Organism: Musa acuminata
Source: BananaCyc enzyme list, placed on PMN pathways by enzyme name (computationally predicted pathway/genome database)

Steps:
1. 2 ATP + hydrogen carbonate + ammonium => 2 ADP + phosphate + carbamoyl phosphate + 2 H+ (EC 6.3.4.16)
   enzyme: ammonia-dependent carbamoyl-phosphate synthase, encoded by MA06_G20790, MA03_G27120
2. L-ornithine + carbamoyl phosphate <=> H+ + L-citrulline + phosphate (EC 2.1.3.3)
   enzyme: ornithine carbamoyltransferase, encoded by MA06_G10580
   follows step 5
3. L-aspartate + L-citrulline + ATP => H+ + L-arginino-succinate + diphosphate + AMP (EC 6.3.4.5)
   enzyme: argininosuccinate synthase, encoded by MA02_G22830
4. L-arginino-succinate => L-arginine + fumarate (EC 4.3.2.1)
   enzyme: argininosuccinate lyase, encoded by MA11_G04910
5. H2O + L-arginine => urea + L-ornithine (EC 3.5.3.1)
   enzyme: arginase, encoded by MA05_G14390, MA04_G18620

Genes (7): MA06_G20790, MA03_G27120, MA06_G10580, MA02_G22830, MA11_G04910, MA05_G14390, MA04_G18620

Pathway name: urea cycle

Identifier: PWY-4984
Synonyms: Krebs ornithine cycle; Krebs-Henseleit cycle
Pathway class: Nitrogen Compound Metabolism
Evidence in the reference record: computational

Summary (from the reference record of this pathway):
General background: L-arginine is an essential protein amino acid which is involved in a variety of vital cellular and developmental functions and is metabolized in several pathways, e.g. in the urea cycle (this pathway). Arginine contributes to the biosynthesis of polyamines (compare superpathway of polyamine biosynthesis), represents a storage and transport form of nitrogen and is a precursor for the formation of the signaling molecule nitric oxide (NO) (see citrulline-nitric oxide cycle) [PMID 13958361]. It has been shown that in plants arginine embodies the highest amount of free amino acid nitrogen which can reach up to 50% in developing seedlings [PMID 16666818]. In this cycle urea is formed from two amino groups stemming from arginine and ammonia. In comparison to ammonia urea is a rather nontoxic compound and may serve as storage compound for recyclable nitrogen. About the pathway: Most but not all enzymes involved in the urea cycle have been characterized in plants. While information about argininosuccinate synthase and carbamoyl phosphate synthase (ammonia) remains sparse the three residual enzymes, ornithine carbamoyltransferase, argininosuccinate lyase and arginase have been distinguished in Arabidopsis thaliana. The cDNA encoding for ornithine carbamoyltransferase (OTC) catalyzing the formation of citrulline has been identified from a T-DNA-tagged mutant [PMID 10561504] and the argininosuccinate lyase, the enzyme that reversibly converts argininosuccinate to arginine and fumarate has been partially purified from Arabidopsis [PMID 17651442]. The last step in the pathway the hydrolyzation of arginine to form ornithine under the liberation of urea is catalyzed by arginase. The enzymatic activity has bee confirmed by functional complementation of an arginase-deficient yeast mutant [PMID 7770544]. Arginase has been localized to mitochondria in soybean [PMID 10787060] which is also expected to be the case for other plants. Therefore arginine must enter the mitochondrion for further metabolization (e.g. arginase), and the resulting ornithine is exported from this organelle indicating the existence of amino acid transporters involved in the pathway. Recently mitochondrial transporters specific for arginine have been found and characterized in Arabidopsis supporting the current view of the pathway [PMID 16730327].
